MapMan bin: Protein translocation > chloroplast > outer envelope TOC translocation system > regulatory kinase (KOG1)
Species: Brassica napus
Database: MapMan bin assignment (PLAZA 5.0)
Identifier: 23.1.2.6
Parent bin: Protein translocation > chloroplast > outer envelope TOC translocation system

Genes assigned to this bin (6):
A08p18290, C03p87430, C03p87440, A01p06140, C01p06770, A08p18280
